GMP biosynthesis in Paraburkholderia acidisoli

Class: Purine metabolism. Proteins placed by automatic annotation (unreviewed entries).

Sub-pathway: GMP from XMP (L-Gln route)
Step 1 of 1: GMP synthase (glutamine-hydrolyzing) (EC 6.3.5.2). Genes: guaA (FAZ98_06305, A0A7Z2JEY0)
  XMP + L-glutamine + ATP + H2O = GMP + L-glutamate + AMP + diphosphate + 2 H(+) [RHEA:11680]
